EMBL GEMs Microbulbifer donghaiensis CGMCC 1 7063: Valine, leucine and isoleucine degradation
Organism: Microbulbifer donghaiensis CGMCC 1 7063
4 reactions and 1 gene.
The model file names no subsystems; reactions are grouped by the subsystem or pathway that their identifiers have in BiGG, VMH, KEGG or MetaCyc, so a group may be only a fragment of its pathway.

1. 3-hydroxyacyl-CoA dehydratase (3-hydroxyisobutyryl-CoA) (mitochondria), EC 4.2.1.17
   H2O + 2-Methylprop-2-enoyl-CoA => (S)-3-Hydroxyisobutyryl-CoA  (cytosol)

2. 2 Methylprop 2 enoyl CoA  2 Methylbut 2 enoyl CoA, EC 4.2.1.17
   H2O + Trans-2-Methylbut-2-enoyl-CoA <=> (S)-3-Hydroxy-2-methylbutyryl-CoA  (cytosol)

3. 3 hydroxyacyl CoA dehydrogenase  2 Methylacetoacetyl CoA, EC 1.1.1.35
   NAD+ + (S)-3-Hydroxy-2-methylbutyryl-CoA <=> H+ + NADH + 2-Methyl-3-acetoacetyl-CoA  (cytosol)

4. 2-Methylacetyl-CoA thiolase, EC 2.3.1.9
   CoA + 2-Methyl-3-acetoacetyl-CoA => Acetyl-CoA + Propanoyl-CoA  (cytosol)
   Genes: WP_073273715.1